# Fatty acid biosynthesis - Methylibium sp. Pch-M
KEGG pathway metp00061
Organism: Methylibium sp. Pch-M (Prokaryotes > Bacteria > Betaproteobacteria > Methylibium)
The steps and any description are KEGG's general ones. This genome's genes are matched to them by orthology.
Only part of this genome's gene assignments is listed here.
Class: Metabolism > Lipid metabolism

[Fatty acid biosynthesis, elongation (module M00083, complete in this genome)]
(1) Acetyl-[acyl-carrier protein] + Malonyl-[acyl-carrier protein] => Acetoacetyl-[acp]. Acetyl-[acyl-carrier protein] + Malonyl-[acyl-carrier protein] <=> Acetoacetyl-[acp] + CO2 + Acyl-carrier protein (R04355, EC 2.3.1.179, 2.3.1.41). Catalysed by 3-oxoacyl-[acyl-carrier-protein] synthase I: C1M51_01635; 3-oxoacyl-[acyl-carrier-protein] synthase II: fabF (C1M51_12335).
(2) Acetoacetyl-[acp] <=> (3R)-3-Hydroxybutanoyl-[acyl-carrier protein]. (3R)-3-Hydroxybutanoyl-[acyl-carrier protein] + NADP+ <=> Acetoacetyl-[acp] + NADPH + H+ (R04533, EC 1.1.1.100). Catalysed by 3-oxoacyl-[acyl-carrier protein] reductase: C1M51_01620, C1M51_04875, fabG (C1M51_12325), C1M51_14135.
(3) (3R)-3-Hydroxybutanoyl-[acyl-carrier protein] <=> But-2-enoyl-[acyl-carrier protein]. (3R)-3-Hydroxybutanoyl-[acyl-carrier protein] <=> But-2-enoyl-[acyl-carrier protein] + H2O (R04428, EC 4.2.1.59). Catalysed by 3-hydroxyacyl-[acyl-carrier-protein] dehydratase: fabZ (C1M51_17775).
(4) But-2-enoyl-[acyl-carrier protein] <=> Butyryl-[acp]. Butyryl-[acp] + NAD+ <=> But-2-enoyl-[acyl-carrier protein] + NADH + H+ (R04429, EC 1.3.1.9). Catalysed by enoyl-[acyl-carrier protein] reductase I: C1M51_17985. Alternatively: Butyryl-[acp] + NADP+ <=> But-2-enoyl-[acyl-carrier protein] + NADPH + H+ (R04430, EC 1.3.1.10). Catalysed by enoyl-[acyl-carrier protein] reductase I: C1M51_17985.
(5) Butyryl-[acp] + Malonyl-[acyl-carrier protein] => 3-Oxohexanoyl-[acp]. Butyryl-[acp] + Malonyl-[acyl-carrier protein] <=> 3-Oxohexanoyl-[acp] + CO2 + Acyl-carrier protein (R04952, EC 2.3.1.179, 2.3.1.41). Catalysed by 3-oxoacyl-[acyl-carrier-protein] synthase I: C1M51_01635; 3-oxoacyl-[acyl-carrier-protein] synthase II: fabF.
(6) 3-Oxohexanoyl-[acp] <=> (3R)-3-Hydroxyhexanoyl-[acyl-carrier protein]. (3R)-3-Hydroxyhexanoyl-[acyl-carrier protein] + NADP+ <=> 3-Oxohexanoyl-[acp] + NADPH + H+ (R04953, EC 1.1.1.100). Catalysed by 3-oxoacyl-[acyl-carrier protein] reductase: C1M51_01620, C1M51_04875, fabG, C1M51_14135.
(7) (3R)-3-Hydroxyhexanoyl-[acyl-carrier protein] <=> trans-Hex-2-enoyl-[acp]. (3R)-3-Hydroxyhexanoyl-[acyl-carrier protein] <=> trans-Hex-2-enoyl-[acp] + H2O (R04954, EC 4.2.1.59). Catalysed by 3-hydroxyacyl-[acyl-carrier-protein] dehydratase: fabZ.
(8) trans-Hex-2-enoyl-[acp] <=> Hexanoyl-[acp]. Hexanoyl-[acp] + NAD+ <=> trans-Hex-2-enoyl-[acp] + NADH + H+ (R04955, EC 1.3.1.9). Catalysed by enoyl-[acyl-carrier protein] reductase I: C1M51_17985. Alternatively: Hexanoyl-[acp] + NADP+ <=> trans-Hex-2-enoyl-[acp] + NADPH + H+ (R04956, EC 1.3.1.10). Catalysed by enoyl-[acyl-carrier protein] reductase I: C1M51_17985.
(9) Hexanoyl-[acp] + Malonyl-[acyl-carrier protein] => 3-Oxooctanoyl-[acp]. Hexanoyl-[acp] + Malonyl-[acyl-carrier protein] <=> 3-Oxooctanoyl-[acp] + CO2 + Acyl-carrier protein (R04957, EC 2.3.1.179, 2.3.1.41). Catalysed by 3-oxoacyl-[acyl-carrier-protein] synthase I: C1M51_01635; 3-oxoacyl-[acyl-carrier-protein] synthase II: fabF.
(10) 3-Oxooctanoyl-[acp] <=> (3R)-3-Hydroxyoctanoyl-[acyl-carrier protein]. (3R)-3-Hydroxyoctanoyl-[acyl-carrier protein] + NADP+ <=> 3-Oxooctanoyl-[acp] + NADPH + H+ (R04536, EC 1.1.1.100). Catalysed by 3-oxoacyl-[acyl-carrier protein] reductase: C1M51_01620, C1M51_04875, fabG, C1M51_14135.
(11) (3R)-3-Hydroxyoctanoyl-[acyl-carrier protein] <=> trans-Oct-2-enoyl-[acp]. (3R)-3-Hydroxyoctanoyl-[acyl-carrier protein] <=> trans-Oct-2-enoyl-[acp] + H2O (R04537, EC 4.2.1.59). Catalysed by 3-hydroxyacyl-[acyl-carrier-protein] dehydratase: fabZ.
(12) trans-Oct-2-enoyl-[acp] <=> Octanoyl-[acp]. Octanoyl-[acp] + NAD+ <=> trans-Oct-2-enoyl-[acp] + NADH + H+ (R04958, EC 1.3.1.9). Catalysed by enoyl-[acyl-carrier protein] reductase I: C1M51_17985. Alternatively: Octanoyl-[acp] + NADP+ <=> trans-Oct-2-enoyl-[acp] + NADPH + H+ (R04959, EC 1.3.1.10). Catalysed by enoyl-[acyl-carrier protein] reductase I: C1M51_17985.
(13) Octanoyl-[acp] + Malonyl-[acyl-carrier protein] => 3-Oxodecanoyl-[acp]. Octanoyl-[acp] + Malonyl-[acyl-carrier protein] <=> 3-Oxodecanoyl-[acp] + CO2 + Acyl-carrier protein (R04960, EC 2.3.1.179, 2.3.1.41). Catalysed by 3-oxoacyl-[acyl-carrier-protein] synthase I: C1M51_01635; 3-oxoacyl-[acyl-carrier-protein] synthase II: fabF.
(14) 3-Oxodecanoyl-[acp] <=> (3R)-3-Hydroxydecanoyl-[acyl-carrier protein]. (3R)-3-Hydroxydecanoyl-[acyl-carrier protein] + NADP+ <=> 3-Oxodecanoyl-[acp] + NADPH (R04534, EC 1.1.1.100). Catalysed by 3-oxoacyl-[acyl-carrier protein] reductase: C1M51_01620, C1M51_04875, fabG, C1M51_14135.
(15) (3R)-3-Hydroxydecanoyl-[acyl-carrier protein] <=> trans-Dec-2-enoyl-[acp]. (3R)-3-Hydroxydecanoyl-[acyl-carrier protein] <=> trans-Dec-2-enoyl-[acp] + H2O (R04535, EC 4.2.1.59). Catalysed by 3-hydroxyacyl-[acyl-carrier-protein] dehydratase: fabZ.
(16) trans-Dec-2-enoyl-[acp] <=> Decanoyl-[acp]. Decanoyl-[acp] + NAD+ <=> trans-Dec-2-enoyl-[acp] + NADH + H+ (R04961, EC 1.3.1.9). Catalysed by enoyl-[acyl-carrier protein] reductase I: C1M51_17985. Alternatively: Decanoyl-[acp] + NADP+ <=> trans-Dec-2-enoyl-[acp] + NADPH + H+ (R04962, EC 1.3.1.10). Catalysed by enoyl-[acyl-carrier protein] reductase I: C1M51_17985.
(17) Decanoyl-[acp] + Malonyl-[acyl-carrier protein] => 3-Oxododecanoyl-[acp]. Decanoyl-[acp] + Malonyl-[acyl-carrier protein] <=> 3-Oxododecanoyl-[acp] + CO2 + Acyl-carrier protein (R04963, EC 2.3.1.179, 2.3.1.41). Catalysed by 3-oxoacyl-[acyl-carrier-protein] synthase I: C1M51_01635; 3-oxoacyl-[acyl-carrier-protein] synthase II: fabF.
(18) 3-Oxododecanoyl-[acp] <=> (3R)-3-Hydroxydodecanoyl-[acyl-carrier protein]. (3R)-3-Hydroxydodecanoyl-[acyl-carrier protein] + NADP+ <=> 3-Oxododecanoyl-[acp] + NADPH + H+ (R04964, EC 1.1.1.100). Catalysed by 3-oxoacyl-[acyl-carrier protein] reductase: C1M51_01620, C1M51_04875, fabG, C1M51_14135.
(19) (3R)-3-Hydroxydodecanoyl-[acyl-carrier protein] <=> trans-Dodec-2-enoyl-[acp]. (3R)-3-Hydroxydodecanoyl-[acyl-carrier protein] <=> trans-Dodec-2-enoyl-[acp] + H2O (R04965, EC 4.2.1.59). Catalysed by 3-hydroxyacyl-[acyl-carrier-protein] dehydratase: fabZ.
(20) trans-Dodec-2-enoyl-[acp] <=> Dodecanoyl-[acyl-carrier protein]. Dodecanoyl-[acyl-carrier protein] + NAD+ <=> trans-Dodec-2-enoyl-[acp] + NADH + H+ (R04724, EC 1.3.1.9). Catalysed by enoyl-[acyl-carrier protein] reductase I: C1M51_17985. Alternatively: Dodecanoyl-[acyl-carrier protein] + NADP+ <=> trans-Dodec-2-enoyl-[acp] + NADPH + H+ (R04725, EC 1.3.1.10). Catalysed by enoyl-[acyl-carrier protein] reductase I: C1M51_17985.
(21) Dodecanoyl-[acyl-carrier protein] + Malonyl-[acyl-carrier protein] => 3-Oxotetradecanoyl-[acp]. Dodecanoyl-[acyl-carrier protein] + Malonyl-[acyl-carrier protein] <=> 3-Oxotetradecanoyl-[acp] + CO2 + Acyl-carrier protein (R04726, EC 2.3.1.179, 2.3.1.41). Catalysed by 3-oxoacyl-[acyl-carrier-protein] synthase I: C1M51_01635; 3-oxoacyl-[acyl-carrier-protein] synthase II: fabF.
(22) 3-Oxotetradecanoyl-[acp] <=> (3R)-3-Hydroxytetradecanoyl-[acyl-carrier protein]. (3R)-3-Hydroxytetradecanoyl-[acyl-carrier protein] + NADP+ <=> 3-Oxotetradecanoyl-[acp] + NADPH + H+ (R04566, EC 1.1.1.100). Catalysed by 3-oxoacyl-[acyl-carrier protein] reductase: C1M51_01620, C1M51_04875, fabG, C1M51_14135.
(23) (3R)-3-Hydroxytetradecanoyl-[acyl-carrier protein] <=> trans-Tetradec-2-enoyl-[acp]. (3R)-3-Hydroxytetradecanoyl-[acyl-carrier protein] <=> trans-Tetradec-2-enoyl-[acp] + H2O (R04568, EC 4.2.1.59). Catalysed by 3-hydroxyacyl-[acyl-carrier-protein] dehydratase: fabZ.
(24) trans-Tetradec-2-enoyl-[acp] <=> Tetradecanoyl-[acp]. Tetradecanoyl-[acp] + NAD+ <=> trans-Tetradec-2-enoyl-[acp] + NADH + H+ (R04966, EC 1.3.1.9). Catalysed by enoyl-[acyl-carrier protein] reductase I: C1M51_17985. Alternatively: Tetradecanoyl-[acp] + NADP+ <=> trans-Tetradec-2-enoyl-[acp] + NADPH + H+ (R04967, EC 1.3.1.10). Catalysed by enoyl-[acyl-carrier protein] reductase I: C1M51_17985.
(25) Tetradecanoyl-[acp] + Malonyl-[acyl-carrier protein] => 3-Oxohexadecanoyl-[acp]. Tetradecanoyl-[acp] + Malonyl-[acyl-carrier protein] <=> 3-Oxohexadecanoyl-[acp] + CO2 + Acyl-carrier protein (R04968, EC 2.3.1.179, 2.3.1.41). Catalysed by 3-oxoacyl-[acyl-carrier-protein] synthase I: C1M51_01635; 3-oxoacyl-[acyl-carrier-protein] synthase II: fabF.
(26) 3-Oxohexadecanoyl-[acp] <=> (3R)-3-Hydroxypalmitoyl-[acyl-carrier protein]. (3R)-3-Hydroxypalmitoyl-[acyl-carrier protein] + NADP+ <=> 3-Oxohexadecanoyl-[acp] + NADPH + H+ (R04543, EC 1.1.1.100). Catalysed by 3-oxoacyl-[acyl-carrier protein] reductase: C1M51_01620, C1M51_04875, fabG, C1M51_14135.
(27) (3R)-3-Hydroxypalmitoyl-[acyl-carrier protein] <=> trans-Hexadec-2-enoyl-[acp]. (3R)-3-Hydroxypalmitoyl-[acyl-carrier protein] <=> trans-Hexadec-2-enoyl-[acp] + H2O (R04544, EC 4.2.1.59). Catalysed by 3-hydroxyacyl-[acyl-carrier-protein] dehydratase: fabZ.
(28) trans-Hexadec-2-enoyl-[acp] <=> Hexadecanoyl-[acp]. Hexadecanoyl-[acp] + NAD+ <=> trans-Hexadec-2-enoyl-[acp] + NADH + H+ (R04969, EC 1.3.1.9). Catalysed by enoyl-[acyl-carrier protein] reductase I: C1M51_17985. Alternatively: Hexadecanoyl-[acp] + NADP+ <=> trans-Hexadec-2-enoyl-[acp] + NADPH + H+ (R04970, EC 1.3.1.10). Catalysed by enoyl-[acyl-carrier protein] reductase I: C1M51_17985.

[Fatty acid biosynthesis, initiation (module M00082, complete in this genome)]
(1) Acetyl-CoA <=> Malonyl-CoA. ATP + Acetyl-CoA + HCO3- <=> ADP + Orthophosphate + Malonyl-CoA (R00742, EC 6.4.1.2). Catalysed by acetyl-CoA carboxylase, biotin carboxylase subunit: accC (C1M51_05655); acetyl-CoA carboxylase carboxyl transferase subunit alpha: C1M51_15845; acetyl-CoA carboxylase carboxyl transferase subunit beta: C1M51_16905; acetyl-CoA carboxylase biotin carboxyl carrier protein: C1M51_05650.
(2) Malonyl-CoA => Malonyl-[acyl-carrier protein]. Malonyl-CoA + Acyl-carrier protein <=> CoA + Malonyl-[acyl-carrier protein] (R01626, EC 2.3.1.39). Catalysed by [acyl-carrier-protein] S-malonyltransferase: fabD (C1M51_12320), C1M51_13060.
(3) From the substrate of step 1: Acetyl-CoA => Acetyl-[acyl-carrier protein]. Reaction R01624.
(4) Acetyl-[acyl-carrier protein] + Malonyl-[acyl-carrier protein] => Acetoacetyl-[acp]. Reaction R04355 (C1M51_01635, fabF), as in step 1 of module M00083.
Alternative to steps 3-4: Acetyl-CoA + Malonyl-[acyl-carrier protein] => Acetoacetyl-[acp]. Acetyl-CoA + Malonyl-[acyl-carrier protein] <=> Acetoacetyl-[acp] + CoA + CO2 (R10707, EC 2.3.1.180). Catalysed by 3-oxoacyl-[acyl-carrier-protein] synthase III: C1M51_12315.

[Further reactions]
Hexadecanoic acid => Palmitoyl-CoA. ATP + Hexadecanoic acid + CoA <=> AMP + Palmitoyl-CoA + Diphosphate (R01280, EC 6.2.1.3). Catalysed by long-chain-fatty-acid---CoA ligase: C1M51_07710, C1M51_10985, C1M51_14790.
Acyl-[acyl-carrier protein] + Malonyl-[acyl-carrier protein] => 3-Oxoacyl-[acyl-carrier protein]. Acyl-[acyl-carrier protein] + Malonyl-[acyl-carrier protein] <=> 3-Oxoacyl-[acyl-carrier protein] + CO2 + Acyl-carrier protein (R02768, EC 2.3.1.179, 2.3.1.41). Catalysed by 3-oxoacyl-[acyl-carrier-protein] synthase I: C1M51_01635; 3-oxoacyl-[acyl-carrier-protein] synthase II: fabF.
3-Oxoacyl-[acyl-carrier protein] <=> (3R)-3-Hydroxyacyl-[acyl-carrier protein]. (3R)-3-Hydroxyacyl-[acyl-carrier protein] + NADP+ <=> 3-Oxoacyl-[acyl-carrier protein] + NADPH + H+ (R02767, EC 1.1.1.100). Catalysed by 3-oxoacyl-[acyl-carrier protein] reductase: C1M51_01620, C1M51_04875, fabG, C1M51_14135.
(3R)-3-Hydroxyacyl-[acyl-carrier protein] <=> trans-2,3-Dehydroacyl-[acyl-carrier protein]. (3R)-3-Hydroxyacyl-[acyl-carrier protein] <=> trans-2,3-Dehydroacyl-[acyl-carrier protein] + H2O (R10208, EC 4.2.1.59). Catalysed by 3-hydroxyacyl-[acyl-carrier-protein] dehydratase: fabZ.
trans-2,3-Dehydroacyl-[acyl-carrier protein] <=> Acyl-[acyl-carrier protein]. Acyl-[acyl-carrier protein] + NAD+ <=> trans-2,3-Dehydroacyl-[acyl-carrier protein] + NADH + H+ (R01403, EC 1.3.1.9). Catalysed by enoyl-[acyl-carrier protein] reductase I: C1M51_17985.
trans-2,3-Dehydroacyl-[acyl-carrier protein] <=> Acyl-[acyl-carrier protein]. Acyl-[acyl-carrier protein] + NADP+ <=> trans-2,3-Dehydroacyl-[acyl-carrier protein] + NADPH + H+ (R01404, EC 1.3.1.10). Catalysed by enoyl-[acyl-carrier protein] reductase I: C1M51_17985.
Hexadecanoyl-[acp] + Malonyl-[acyl-carrier protein] => 3-Oxostearoyl-[acp]. Hexadecanoyl-[acp] + Malonyl-[acyl-carrier protein] <=> 3-Oxostearoyl-[acp] + Acyl-carrier protein + CO2 (R07762, EC 2.3.1.179, 2.3.1.41). Catalysed by 3-oxoacyl-[acyl-carrier-protein] synthase I: C1M51_01635; 3-oxoacyl-[acyl-carrier-protein] synthase II: fabF.
3-Oxostearoyl-[acp] <=> (3R)-3-Hydroxyoctadecanoyl-[acyl-carrier protein]. 3-Oxostearoyl-[acp] + NADPH + H+ <=> (3R)-3-Hydroxyoctadecanoyl-[acyl-carrier protein] + NADP+ (R07763, EC 1.1.1.100). Catalysed by 3-oxoacyl-[acyl-carrier protein] reductase: C1M51_01620, C1M51_04875, fabG, C1M51_14135.
(3R)-3-Hydroxyoctadecanoyl-[acyl-carrier protein] <=> (2E)-Octadecenoyl-[acp]. (3R)-3-Hydroxyoctadecanoyl-[acyl-carrier protein] <=> (2E)-Octadecenoyl-[acp] + H2O (R07764, EC 2.3.1.-, 4.2.1.-). Catalysed by 3-hydroxyacyl-[acyl-carrier-protein] dehydratase: fabZ.
(2E)-Octadecenoyl-[acp] <=> Octadecanoyl-[acyl-carrier protein]. (2E)-Octadecenoyl-[acp] + NADH + H+ <=> Octadecanoyl-[acyl-carrier protein] + NAD+ (R07765, EC 1.3.1.9). Catalysed by enoyl-[acyl-carrier protein] reductase I: C1M51_17985.
Long-chain fatty acid => Long-chain acyl-CoA. ATP + Long-chain fatty acid + CoA <=> AMP + Diphosphate + Long-chain acyl-CoA (R00390, EC 6.2.1.3). Catalysed by long-chain-fatty-acid---CoA ligase: C1M51_07710, C1M51_10985, C1M51_14790.

[Modules complete in this genome]
beta-Oxidation, acyl-CoA synthesis (M00086)
Fatty acid biosynthesis, initiation (M00082)
Fatty acid biosynthesis, elongation (M00083)
